L-arginine biosynthesis in Hymenobacter wooponensis

Class: Amino-acid biosynthesis. Proteins placed by automatic annotation (unreviewed entries).

Sub-pathway: N(2)-acetyl-L-ornithine from L-glutamate
Step 2 of 4: acetylglutamate kinase (EC 2.7.2.8). Genes: argB (EU557_09710, A0A4Z0MQW2)
  N-acetyl-L-glutamate + ATP = N-acetyl-L-glutamyl 5-phosphate + ADP [RHEA:14629]
Step 3 of 4: N-acetyl-gamma-glutamyl-phosphate reductase (EC 1.2.1.38). Genes: argC (EU557_09725, A0A4Z0MPT2)
  N-acetyl-L-glutamate 5-semialdehyde + phosphate + NADP(+) = N-acetyl-L-glutamyl 5-phosphate + NADPH + H(+) [RHEA:21588]

Sub-pathway: carbamoyl phosphate from bicarbonate
Step 1 of 1: carbamoyl-phosphate synthase (glutamine-hydrolyzing) (EC 6.3.5.5). Genes: carA (EU557_09735, A0A4Z0MRM9)
  hydrogencarbonate + L-glutamine + 2 ATP + H2O = carbamoyl phosphate + L-glutamate + 2 ADP + phosphate + 2 H(+) [RHEA:18633]
  L-glutamine + H2O = L-glutamate + NH4(+) [RHEA:15889]

Sub-pathway: L-arginine from L-ornithine and carbamoyl phosphate
Step 3 of 3: argininosuccinate lyase (EC 4.3.2.1). Genes: argH (EU557_09695, A0A4Z0MRE7)
  2-(N(omega)-L-arginino)succinate = fumarate + L-arginine [RHEA:24020]

Not placed at a step:
Member: N-succinylornithine carbamoyltransferase (EC 2.1.3.11). Genes: argF' (EU557_09765, A0A4Z0MQ83)
  N(2)-succinyl-L-ornithine + carbamoyl phosphate = N(2)-succinyl-L-citrulline + phosphate + H(+) [RHEA:25884]
Other members. Genes: argG (EU557_09720, A0A4Z0MPI8)
